Pathway: Peroxisome - Metarhizium acridum
KEGG pathway maw04146
Organism: Metarhizium acridum (Eukaryotes > Fungi > Ascomycetes > Sordariomycetes)
Genes are placed on KEGG's reference pathway by orthology. The organism may not use every step.
Class: Cellular Processes > Transport and catabolism

Peroxisomes are essential organelles that play a key role in redox signalling and lipid homeostasis. They contribute to many crucial metabolic processes such as fatty acid oxidation, biosynthesis of ether lipids and free radical detoxification. The biogenesis of peroxisomes starts with the early peroxins PEX3, PEX16 and PEX19 and proceeds via several steps. The import of membrane proteins into peroxisomes needs PEX19 for recognition, targeting and insertion via docking at PEX3. Matrix proteins in the cytosol are recognized by peroxisomal targeting signals (PTS) and transported to the docking complex at the peroxisomal membrane. Peroxisomes' deficiencies lead to severe and often fatal inherited peroxisomal disorders (PD). PDs are usually classified in two groups. The first group is disorders of peroxisome biogenesis which include Zellweger syndrome, and the second group is single peroxisomal enzyme deficiencies.

Interactions and regulation (reference wiring, genes placed by orthology)
Key: -> activation, -| inhibition, => induced expression, =| repressed expression, --- binding, -+- dissociation, ..> indirect effect, -/- lost interaction, ... state change.
PEX1_1 is linked to PEX6_1 (relation type not given)
PEX7 is linked to PEX5 (relation type not given)
PEX5 is linked to PEX14 (relation type not given)
PEX13_2 is linked to PEX14 (relation type not given)

Genes
J3458_011736 (90963020): xanthine dehydrogenase/oxidase [K00106; EC 1.17.1.4, 1.17.3.2]
J3458_016478 (19249439): uncharacterized protein [K00232; EC 1.3.3.6]
DAO1_1 (19245748): D-amino-acid oxidase [K00273; EC 1.4.3.3]
J3458_000778 (19249069): D-amino-acid oxidase [K00273; EC 1.4.3.3]
IFG3_1 (19251878): D-amino-acid oxidase [K00273; EC 1.4.3.3]
J3458_000690 (19247758): sarcosine oxidase / L-pipecolate oxidase [K00306; EC 1.5.3.1, 1.5.3.7]
J3458_000650 (19247789): sarcosine oxidase / L-pipecolate oxidase [K00306; EC 1.5.3.1, 1.5.3.7]
J3458_014336 (19248796): sarcosine oxidase / L-pipecolate oxidase [K00306; EC 1.5.3.1, 1.5.3.7]
J3458_021420 (19253585): sarcosine oxidase / L-pipecolate oxidase [K00306; EC 1.5.3.1, 1.5.3.7]
J3458_014282 (19254047): sarcosine oxidase / L-pipecolate oxidase [K00306; EC 1.5.3.1, 1.5.3.7]
YAT1_1 (19249989): carnitine O-acetyltransferase [K00624; EC 2.3.1.7]
CAT2_1 (19252201): carnitine O-acetyltransferase [K00624; EC 2.3.1.7]
J3458_005145 (19247925): alanine-glyoxylate transaminase / serine-glyoxylate transaminase / serine-pyruvate transaminase [K00830; EC 2.6.1.44, 2.6.1.45, 2.6.1.51]
ERG12_1 (19250358): mevalonate kinase [K00869; EC 2.7.1.36]
ERG12_3 (90963128): mevalonate kinase [K00869; EC 2.7.1.36]
J3458_000182 (19249967): hydroxymethylglutaryl-CoA lyase [K01640; EC 4.1.3.4]
J3458_013332 (19249430): alpha-methylacyl-CoA racemase [K01796; EC 5.1.99.4]
FAA4_1 (19246963): long-chain-fatty-acid---CoA ligase [K01897; EC 6.2.1.3]
FAA2_2 (19248510): long-chain-fatty-acid---CoA ligase [K01897; EC 6.2.1.3]
FAA2_1 (19253753): long-chain-fatty-acid---CoA ligase [K01897; EC 6.2.1.3]
NPY1_1 (19246811): NAD+ diphosphatase [K03426; EC 3.6.1.22]
CAT1_1 (19245505): catalase [K03781; EC 1.11.1.6]
CAT1_2 (19247428): catalase [K03781; EC 1.11.1.6]
CAT3 (19248023): catalase [K03781; EC 1.11.1.6]
cat1_1 (19249700): catalase [K03781; EC 1.11.1.6]
CAT1_3 (19251295): catalase [K03781; EC 1.11.1.6]
J3458_013481 (19251839): catalase [K03781; EC 1.11.1.6]
J3458_020662 (19253728): catalase [K03781; EC 1.11.1.6]
SOD2_1 (19246074): superoxide dismutase, Fe-Mn family [K04564; EC 1.15.1.1]
J3458_002864 (19250463): superoxide dismutase, Fe-Mn family [K04564; EC 1.15.1.1]
SOD2_5 (90963678): superoxide dismutase, Fe-Mn family [K04564; EC 1.15.1.1]
sod1_2 (19249160): superoxide dismutase, Cu-Zn family [K04565; EC 1.15.1.1]
PEX2_1 (19251806): peroxin-2 [K06664; EC 2.3.2.27, 2.3.2.36]
J3458_004473 (19245487): acetyl-CoA acyltransferase 1 [K07513; EC 2.3.1.16]
POT1_1 (19247008): acetyl-CoA acyltransferase 1 [K07513; EC 2.3.1.16]
J3458_000852 (19249132): acetyl-CoA acyltransferase 1 [K07513; EC 2.3.1.16]
J3458_007240 (19248035): soluble epoxide hydrolase / lipid-phosphate phosphatase [K08726; EC 3.3.2.10, 3.1.3.76]
J3458_005212 (19247872): sterol carrier protein 2 [K08764; EC 2.3.1.176]
J3458_018859 (19251771): peroxiredoxin 5 [K11187; EC 1.11.1.24]
J3458_005720 (19246910): uncharacterized protein [K12663; EC 5.3.3.21]
SPS19 (19247508): 2,4-dienoyl-CoA reductase [(3E)-enoyl-CoA-producing], peroxisomal [K13237; EC 1.3.1.124]
ECI1 (19249314): Delta3-Delta2-enoyl-CoA isomerase [K13239; EC 5.3.3.8]
J3458_012331 (90963058): peroxin-16 [K13335]
PEX3_2 (19247450): peroxin-3 [K13336]
PEX19_1 (19245479): peroxin-19 [K13337]
PEX1_1 (19245387): peroxin-1 [K13338; EC 3.6.4.-]
PEX6_1 (19251696): peroxin-6 [K13339; EC 3.6.4.-]
PEX7 (19245015): peroxin-7 [K13341]
PEX5 (19248514): peroxin-5 [K13342]
PEX14 (19247727): peroxin-14 [K13343]
PEX13_2 (19251600): peroxin-13 [K13344]
PEX12_1 (19245682): peroxin-12 [K13345]
PEX10_1 (19252442): peroxin-10 [K13346; EC 2.3.2.27]
J3458_018963 (19246252): protein Mpv17 [K13348]
SYM1 (19249225): protein Mpv17 [K13348]
J3458_003191 (19247391): peroxisomal membrane protein 4 [K13350]
PEX11_1 (19252405): peroxin-11B [K13352]
ANT1_1 (19250782): solute carrier family 25 (peroxisomal adenine nucleotide transporter), member 17 [K13354]
J3458_009027 (19250797): solute carrier family 25 (peroxisomal adenine nucleotide transporter), member 17 [K13354]
J3458_021949 (19251516): solute carrier family 25 (peroxisomal adenine nucleotide transporter), member 17 [K13354]
